L-ascorbate biosynthesis via UDP-alpha-D-glucuronate pathway in Vulpes vulpes

Class: Cofactor biosynthesis. Proteins placed by automatic annotation (unreviewed entries).

Sub-pathway: L-ascorbate from UDP-alpha-D-glucuronate
Step 4 of 4: L-gulonolactone oxidase (EC 1.1.3.8). Genes: LOC112926784 (A0A3Q7SN47)
  L-gulono-1,4-lactone + O2 = L-ascorbate + H2O2 + H(+) [RHEA:32363]
